Menaquinone biosynthesis in Roseiflexus RS-1

Genome GCF_000016665.1 (Chloroflexota); 8 of 12 orthologous groups present.

- MenF, Isochorismate synthase (COG1169; EC 5.4.4.2): ROSERS_RS00130 (WP_011954829.1, 455 aa)
  chorismate = isochorismate
- MenD, 2-succinyl-5-enolpyruvyl-6-hydroxy-3-cyclohexene-1-carboxylate synthase (COG1165; EC 2.2.1.9): ROSERS_RS00125 (WP_011954828.1, 583 aa)
  isochorismate + 2-oxoglutarate + H(+) = 5-enolpyruvoyl-6-hydroxy-2-succinyl-cyclohex-3-ene-1-carboxylate + CO2
- MenH, 2-succinyl-6-hydroxy-2,4-cyclohexadiene-1-carboxylate synthase (COG0596; EC 4.2.99.20): ROSERS_RS01155 (WP_011955020.1, 272 aa), ROSERS_RS01160 (WP_011955021.1, 271 aa), ROSERS_RS01395 (WP_011955063.1, 670 aa), ROSERS_RS04565 (WP_011955644.1, 278 aa), ROSERS_RS09255 (WP_011956523.1, 462 aa), ROSERS_RS09390 (WP_011956550.1, 287 aa), ROSERS_RS09450 (WP_011956561.1, 243 aa), ROSERS_RS09920 (WP_011956649.1, 289 aa), ROSERS_RS10875 (WP_011956832.1, 265 aa), ROSERS_RS11470 (WP_011956951.1, 273 aa), ROSERS_RS12050 (WP_011957060.1, 315 aa), ROSERS_RS12845 (WP_011957206.1, 353 aa), ROSERS_RS14705 (WP_011957569.1, 286 aa), ROSERS_RS17935 (WP_041334051.1, 275 aa), ROSERS_RS19710 (WP_011958517.1, 291 aa), ROSERS_RS20990 (WP_011958755.1, 270 aa), ROSERS_RS21220 (WP_011958796.1, 280 aa), ROSERS_RS22895 (WP_011959122.1, 279 aa), ROSERS_RS23205 (WP_011959184.1, 310 aa), ROSERS_RS23695 (WP_011959279.1, 259 aa)
  5-enolpyruvoyl-6-hydroxy-2-succinyl-cyclohex-3-ene-1-carboxylate = (1R,6R)-6-hydroxy-2-succinyl-cyclohexa-2,4-diene-1-carboxylate + pyruvate
- MenE/FadK, O-succinylbenzoic acid-CoA ligase (COG0318; EC 6.2.1.26): ROSERS_RS00115 (WP_011954826.1, 494 aa), ROSERS_RS01170 (WP_011955023.1, 558 aa), ROSERS_RS03120 (WP_011955384.1, 560 aa), ROSERS_RS05195 (WP_011955769.1, 521 aa), ROSERS_RS05805 (WP_011955887.1, 447 aa), ROSERS_RS10770 (WP_011956812.1, 591 aa), ROSERS_RS10820 (WP_011956822.1, 520 aa), ROSERS_RS18800 (WP_011958345.1, 519 aa), ROSERS_RS19885 (WP_011958552.1, 504 aa), ROSERS_RS22380 (WP_011959017.1, 506 aa), ROSERS_RS23700 (WP_011959280.1, 511 aa), ROSERS_RS23705 (WP_011959281.1, 512 aa)
  2-succinylbenzoate + ATP + CoA = 2-succinylbenzoyl-CoA + AMP + diphosphate
- MenB, 1,4-dihydroxy-2-naphthoyl-CoA synthase (COG0447; EC 4.1.3.36): ROSERS_RS00120 (WP_011954827.1, 287 aa)
  2-succinylbenzoyl-CoA + H(+) = 1,4-dihydroxy-2-naphthoyl-CoA + H2O
- FadM, 1,4-dihydroxy-2-naphthoyl-CoA hydrolase (COG0824; EC 3.1.2.28): ROSERS_RS00335 (WP_011954869.1, 128 aa)
  1,4-dihydroxy-2-naphthoyl-CoA + H2O = 1,4-dihydroxy-2-naphthoate + CoA + H(+)
- MenA, 1,4-dihydroxy-2-naphthoate polyprenyltransferase (COG1575; EC 2.5.1.74): ROSERS_RS07725 (WP_041333293.1, 300 aa)
  an all-trans-polyprenyl diphosphate + 1,4-dihydroxy-2-naphthoate + H(+) = a 2-demethylmenaquinol + CO2 + diphosphate
- Add, 6-amino-6-deoxyfutalosine deaminase (COG1816; EC 3.5.4.40): ROSERS_RS14755 (WP_011957579.1, 353 aa)
  6-amino-6-deoxyfutalosine + H2O + H(+) = futalosine + NH4(+)
Not found in this genome: MenC (COG1441), MqnA (COG1427), MtnN (COG0775), MqnD (COG2107)
